Carbon fixation in photosynthetic organisms - Zobellia galactanivorans
KEGG pathway zga00710
Organism: Zobellia galactanivorans (Prokaryotes > Bacteria > Bacteroidota > Zobellia)
Derived from the reference map by orthology, which does not show that the pathway is active here.
Class: Metabolism > Energy metabolism

CAM (Crassulacean acid metabolism), dark (module M00168, complete in this genome):
1. Phosphoenolpyruvate + CO2 => Oxaloacetate. Orthophosphate + Oxaloacetate <=> H2O + Phosphoenolpyruvate + CO2 (R00345, EC 4.1.1.31). Catalysed by phosphoenolpyruvate carboxylase: ppcA (ZOBELLIA_676).
2. Oxaloacetate => (S)-Malate. (S)-Malate + NAD+ <=> Oxaloacetate + NADH + H+ (R00342, EC 1.1.1.37). Catalysed by malate dehydrogenase: mdh (ZOBELLIA_2748).

Reductive pentose phosphate cycle (Calvin cycle) (module M00165, partly present):
1. CO2 + D-Ribulose 1,5-bisphosphate => 3-Phospho-D-glycerate. Reaction R00024. No gene is listed for this step.
2. 3-Phospho-D-glycerate => 3-Phospho-D-glyceroyl phosphate. ATP + 3-Phospho-D-glycerate <=> ADP + 3-Phospho-D-glyceroyl phosphate (R01512, EC 2.7.2.3). Catalysed by phosphoglycerate kinase: pgkA (ZOBELLIA_1724).
3. 3-Phospho-D-glyceroyl phosphate => D-Glyceraldehyde 3-phosphate. D-Glyceraldehyde 3-phosphate + Orthophosphate + NAD+ <=> 3-Phospho-D-glyceroyl phosphate + NADH + H+ (R01061, EC 1.2.1.12). Catalysed by glyceraldehyde 3-phosphate dehydrogenase (phosphorylating): gapA (ZOBELLIA_3736), gapB (ZOBELLIA_4637), gapC (ZOBELLIA_712), gapD (ZOBELLIA_9).
4. D-Glyceraldehyde 3-phosphate <=> Glycerone phosphate (R01015, EC 5.3.1.1). Catalysed by triosephosphate isomerase (TIM): tpiA (ZOBELLIA_2780).
5. D-Glyceraldehyde 3-phosphate + Glycerone phosphate => D-Fructose 1,6-bisphosphate. D-Fructose 1,6-bisphosphate <=> Glycerone phosphate + D-Glyceraldehyde 3-phosphate (R01068, EC 4.1.2.13). Catalysed by fructose-bisphosphate aldolase, class II: fbaA (ZOBELLIA_764); fructose-bisphosphate aldolase, class I: fbaB (ZOBELLIA_3865).
6. D-Fructose 1,6-bisphosphate => D-Fructose 6-phosphate. D-Fructose 1,6-bisphosphate + H2O <=> D-Fructose 6-phosphate + Orthophosphate (R00762, EC 3.1.3.11). Catalysed by fructose-1,6-bisphosphatase I: fbpA (ZOBELLIA_2116).
7. D-Fructose 6-phosphate + D-Glyceraldehyde 3-phosphate <=> D-Erythrose 4-phosphate + D-Xylulose 5-phosphate (R01067, EC 2.2.1.1). Catalysed by transketolase: tktB (ZOBELLIA_3018), tktA (ZOBELLIA_3019).
8. D-Erythrose 4-phosphate + Glycerone phosphate => Sedoheptulose 1,7-bisphosphate. Sedoheptulose 1,7-bisphosphate <=> Glycerone phosphate + D-Erythrose 4-phosphate (R01829, EC 4.1.2.13). Catalysed by fructose-bisphosphate aldolase, class II: fbaA; fructose-bisphosphate aldolase, class I: fbaB.
9. From the product of step 7: D-Erythrose 4-phosphate + D-Fructose 6-phosphate => Sedoheptulose 7-phosphate + D-Glyceraldehyde 3-phosphate. Sedoheptulose 7-phosphate + D-Glyceraldehyde 3-phosphate <=> D-Erythrose 4-phosphate + D-Fructose 6-phosphate (R08575, EC 2.2.1.2). Catalysed by transaldolase: talA1 (ZOBELLIA_171), talA2 (ZOBELLIA_4732).
10. From the product of step 8: Sedoheptulose 1,7-bisphosphate => Sedoheptulose 7-phosphate. Reaction R01845. No gene is listed for this step.
11. Sedoheptulose 7-phosphate + D-Glyceraldehyde 3-phosphate <=> D-Ribose 5-phosphate + D-Xylulose 5-phosphate (R01641, EC 2.2.1.1). Catalysed by transketolase: tktB, tktA.
12. D-Ribose 5-phosphate <=> D-Ribulose 5-phosphate (R01056, EC 5.3.1.6). Catalysed by ribose 5-phosphate isomerase A: rpiA (ZOBELLIA_625); ribose 5-phosphate isomerase B: rpiB (ZOBELLIA_1698).
13. From the product of step 11: D-Xylulose 5-phosphate => D-Ribulose 5-phosphate. D-Ribulose 5-phosphate <=> D-Xylulose 5-phosphate (R01529, EC 5.1.3.1). Catalysed by ribulose-phosphate 3-epimerase: rpeA (ZOBELLIA_773).
14. D-Ribulose 5-phosphate => D-Ribulose 1,5-bisphosphate. Reaction R01523. No gene is listed for this step.

Further reactions:
- Oxaloacetate => Phosphoenolpyruvate. ATP + Oxaloacetate <=> ADP + Phosphoenolpyruvate + CO2 (R00341, EC 4.1.1.49). Catalysed by phosphoenolpyruvate carboxykinase (ATP): pckA2 (ZOBELLIA_1311), pckA1 (ZOBELLIA_1976).
- (S)-Malate <=> Pyruvate + CO2. (S)-Malate + NADP+ <=> Pyruvate + CO2 + NADPH + H+ (R00216, EC 1.1.1.40). Catalysed by malate dehydrogenase (oxaloacetate-decarboxylating)(NADP+): maeB (ZOBELLIA_2375).

Modules complete in this genome:
- CAM (Crassulacean acid metabolism), dark (M00168)
